CoA synthesis in Serratia liquefaciens FDAARGOS 125
Subsystem of AGORA2 Serratia liquefaciens FDAARGOS 125, a genome-scale metabolic model of Serratia liquefaciens FDAARGOS 125, version 2.01. It holds 11 reactions and 10 genes.

- 3-methyl-2-oxobutanoate + H2O + 5,10-Methylenetetrahydrofolate → 2-Dehydropantoate + 5,6,7,8-Tetrahydrofolate in the cytosol. 3-methyl-2-oxobutanoate hydroxymethyltransferase (EC 2.1.2.11), encoded by Serratia_liquefaciens_FDAARGOS_125__.RAST.CDS.3325.
- 2-Dehydropantoate + H+ + NADPH ⇌ NADP+ + (R)-Pantoate in the cytosol. 2 dehydropantoate 2 reductase (EC 1.1.1.169), encoded by Serratia_liquefaciens_FDAARGOS_125__.RAST.CDS.2667 or Serratia_liquefaciens_FDAARGOS_125__.RAST.CDS.1511.
- beta-alanine + ATP + (R)-Pantoate → AMP + H+ + (R)-Pantothenate + Diphosphate in the cytosol. pantothenate synthase (EC 6.3.2.1), encoded by Serratia_liquefaciens_FDAARGOS_125__.RAST.CDS.3324.
- ATP + (R)-Pantothenate → D-4-Phosphopantothenate + ADP + H+ in the cytosol. Pantothenate Kinase (EC 2.7.1.33), encoded by Serratia_liquefaciens_FDAARGOS_125__.RAST.CDS.2244.
- D-4-Phosphopantothenate + ATP + L-cysteine → N-((R)-4-Phosphopantothenoyl)-L-cysteine + AMP + H+ + Diphosphate in the cytosol. Phosphopantothenate-Cysteine Ligase (EC 6.3.2.-, 6.3.2.5), encoded by Serratia_liquefaciens_FDAARGOS_125__.RAST.CDS.2573.
- N-((R)-4-Phosphopantothenoyl)-L-cysteine + H+ → CO2 + Pantetheine 4-phosphate in the cytosol. Phosphopantothenoylcysteine Decarboxylase (EC 4.1.1.36), encoded by Serratia_liquefaciens_FDAARGOS_125__.RAST.CDS.2573 and Serratia_liquefaciens_FDAARGOS_125__.RAST.CDS.2573.
- ATP + H+ + Pantetheine 4-phosphate → Dephospho-CoA + Diphosphate in the cytosol. Phosphopantetheine Adenylyltransferase (Ec 2.7.7.3), encoded by Serratia_liquefaciens_FDAARGOS_125__.RAST.CDS.2578.
- ATP + Dephospho-CoA → ADP + CoA + H+ in the cytosol. Dephospho Coenzyme A Kinase (EC 2.7.1.24), encoded by Serratia_liquefaciens_FDAARGOS_125__.RAST.CDS.1813.
- D-4-Phosphopantothenate + CTP + L-cysteine → N-((R)-4-Phosphopantothenoyl)-L-cysteine + CMP + H+ + Diphosphate in the cytosol. (R)-4-Phosphopantothenate:L-Cysteine Ligase Ec:6.3.2.5, encoded by Serratia_liquefaciens_FDAARGOS_125__.RAST.CDS.2573.
- apoprotein + CoA → acyl carrier protein + H+ + adenosine 3,5-bismonophosphate(4-) in the cytosol. acyl-carrier protein synthase (EC 2.7.8.7), encoded by Serratia_liquefaciens_FDAARGOS_125__.RAST.CDS.3733.
- acyl carrier protein + H2O → apoprotein + H+ + Pantetheine 4-phosphate in the cytosol. [acyl-carrier-protein] phosphodiesterase (EC 3.1.4.14), encoded by Serratia_liquefaciens_FDAARGOS_125__.RAST.CDS.1536.

Genes: Serratia_liquefaciens_FDAARGOS_125__.RAST.CDS.3733, Serratia_liquefaciens_FDAARGOS_125__.RAST.CDS.1536, Serratia_liquefaciens_FDAARGOS_125__.RAST.CDS.1813, Serratia_liquefaciens_FDAARGOS_125__.RAST.CDS.2667, Serratia_liquefaciens_FDAARGOS_125__.RAST.CDS.1511, Serratia_liquefaciens_FDAARGOS_125__.RAST.CDS.3325, Serratia_liquefaciens_FDAARGOS_125__.RAST.CDS.3324, Serratia_liquefaciens_FDAARGOS_125__.RAST.CDS.2244, Serratia_liquefaciens_FDAARGOS_125__.RAST.CDS.2573, Serratia_liquefaciens_FDAARGOS_125__.RAST.CDS.2578